One subsystem of ecModel (Yeast-Species-GEMs, ec_Kluyveromyces_marxianus_GEM), a genome-scale metabolic model of Kluyveromyces marxianus: 92 reactions and 36 genes.

reaction | equation | compartment | EC | gene rule | PMID
2-methylcitrate synthase | H2O + oxaloacetate + propionyl-CoA → 2-methylcitrate + coenzyme A + H+ | mitochondrion | 2.3.3.1 | CIT3 | -
homocitrate synthase | 2-oxoglutarate + acetyl-CoA + H2O → coenzyme A + H+ + homocitrate | nucleus | 2.3.3.14 | LYS21 or LYS20 | -
isocitrate dehydrogenase (NADP+), peroxisomal | isocitrate + NADP(+) → 2-oxoglutarate + carbon dioxide + NADPH | peroxisome | 1.1.1.42 | IDP3 | -
aspartate transaminase | 2-oxoglutarate + L-aspartate → L-glutamate + oxaloacetate | peroxisome | 2.6.1.1 | AAT2 | -
tyrosine transaminase | 3-(4-hydroxyphenyl)pyruvate + L-glutamate → 2-oxoglutarate + L-tyrosine | peroxisome | 2.6.1.1 | AAT2 | -
L-erythro-4-hydroxyglutamate:2-oxoglutarate aminotransferase | 2-oxoglutarate + erythro-4-hydroxy-L-glutamic acid → 4-hydroxy-2-oxoglutarate + L-glutamate | peroxisome | 2.6.1.1 | AAT2 | -
aspartate transaminase (reversible) | L-glutamate + oxaloacetate → 2-oxoglutarate + L-aspartate | peroxisome | 2.6.1.1 | AAT2 | -
citrate synthase, peroxisomal | acetyl-CoA + H2O + oxaloacetate → citrate + coenzyme A + H+ | peroxisome | 2.3.3.16 | CIT2 | -
2-oxo-4-methyl-3-carboxypentanoate decarboxylation (No1) | (2S)-2-isopropyl-3-oxosuccinate [mitochondrion] + H+ [mitochondrion] + 2.2474e-07 prot_W0T5N8 [cytoplasm] → 4-methyl-2-oxopentanoate [mitochondrion] + carbon dioxide [mitochondrion] | several | - | BAT1 | -
leucine transaminase (reversible) (No1) | 4-methyl-2-oxopentanoate [mitochondrion] + L-glutamate [mitochondrion] + 2.584e-07 prot_W0T5N8 [cytoplasm] → 2-oxoglutarate [mitochondrion] + L-leucine [mitochondrion] | several | - | BAT1 | -
L-alanine transaminase | 2-oxoglutarate + L-alanine → L-glutamate + pyruvate | mitochondrion | 2.6.1.2 | ALT1 | -
acteylornithine transaminase | 2-acetamido-5-oxopentanoate + L-glutamate → 2-oxoglutarate + N(2)-acetyl-L-ornithine | mitochondrion | 2.6.1.11 | ARG8 | -
homocitrate synthase | 2-oxoglutarate + acetyl-CoA + H2O → coenzyme A + H+ + homocitrate | mitochondrion | 2.3.3.14 | LYS21 or LYS20 | -
2-methylcitrate dehydratase (No1) | homocitrate [mitochondrion] + 0.00011111 prot_W0T899 [cytoplasm] → but-1-ene-1,2,4-tricarboxylic acid [mitochondrion] + H2O [mitochondrion] | several | - | LYS4 | -
homoacontinate hydratase (arm) | but-1-ene-1,2,4-tricarboxylic acid + H2O → pmet_r_0542 | mitochondrion | - | ACO2 or LYS4 | -
homoacontinate hydratase (No1) | pmet_r_0542 [mitochondrion] + 0.00037037 prot_W0T7K6 [cytoplasm] → homoisocitrate [mitochondrion] | several | - | ACO2 | -
homoisocitrate dehydrogenase | homoisocitrate + NAD → 2-oxoadipic acid + carbon dioxide + H+ + NADH | mitochondrion | 1.1.1.87 | LYS12 | -
homoacontinate hydratase (reversible) (arm) | homoisocitrate → pmet_r_0542_REV | mitochondrion | - | ACO2 or LYS4 | -
homoacontinate hydratase (reversible) (No1) | 1.382e-10 prot_W0T7K6 [cytoplasm] + pmet_r_0542_REV [mitochondrion] → but-1-ene-1,2,4-tricarboxylic acid [mitochondrion] + H2O [mitochondrion] | several | - | ACO2 | -
2-methylcitrate dehydratase (reversible) (No1) | but-1-ene-1,2,4-tricarboxylic acid [mitochondrion] + H2O [mitochondrion] + 0.00011111 prot_W0T899 [cytoplasm] → homocitrate [mitochondrion] | several | - | LYS4 | -
homoacontinate hydratase (reversible) (No2) | 0.00011111 prot_W0T899 [cytoplasm] + pmet_r_0542_REV [mitochondrion] → but-1-ene-1,2,4-tricarboxylic acid [mitochondrion] + H2O [mitochondrion] | several | - | LYS4 | -
homoacontinate hydratase (No2) | 0.00011111 prot_W0T899 [cytoplasm] + pmet_r_0542 [mitochondrion] → homoisocitrate [mitochondrion] | several | - | LYS4 | -
isoleucine transaminase (No1) | 2-oxoglutarate [mitochondrion] + L-isoleucine [mitochondrion] + 2.584e-07 prot_W0T5N8 [cytoplasm] → (S)-3-methyl-2-oxopentanoate [mitochondrion] + L-glutamate [mitochondrion] | several | - | BAT1 | -
isoleucine transaminase (reversible) (No1) | (S)-3-methyl-2-oxopentanoate [mitochondrion] + L-glutamate [mitochondrion] + 2.584e-07 prot_W0T5N8 [cytoplasm] → 2-oxoglutarate [mitochondrion] + L-isoleucine [mitochondrion] | several | - | BAT1 | -
L-erythro-4-hydroxyglutamate:2-oxoglutarate aminotransferase (No1) | 2-oxoglutarate [mitochondrion] + erythro-4-hydroxy-L-glutamic acid [mitochondrion] + 8.6266e-07 prot_W0T718 [cytoplasm] → 4-hydroxy-2-oxoglutarate [mitochondrion] + L-glutamate [mitochondrion] | several | - | AAT1 | -
L-alanine transaminase (reversible) | L-glutamate + pyruvate → 2-oxoglutarate + L-alanine | mitochondrion | 2.6.1.2 | ALT1 | -
leucine transaminase (No1) | 2-oxoglutarate [mitochondrion] + L-leucine [mitochondrion] + 3.0933e-07 prot_W0T5N8 [cytoplasm] → 4-methyl-2-oxopentanoate [mitochondrion] + L-glutamate [mitochondrion] | several | - | BAT1 | -
aspartate transaminase (No1) | L-glutamate [mitochondrion] + oxaloacetate [mitochondrion] + 4.8393e-07 prot_W0T718 [cytoplasm] → 2-oxoglutarate [mitochondrion] + L-aspartate [mitochondrion] | several | - | AAT1 | -
valine transaminase, mitochondiral (No1) | 2-oxoglutarate [mitochondrion] + L-valine [mitochondrion] + 2.2474e-07 prot_W0T5N8 [cytoplasm] → 3-methyl-2-oxobutanoate [mitochondrion] + L-glutamate [mitochondrion] | several | - | BAT1 | -
2-isopropylmalate synthase | 3-methyl-2-oxobutanoate + acetyl-CoA + H2O → 2-isopropylmalate + coenzyme A + H+ | mitochondrion | 2.3.3.13 | LEU4 | -
valine transaminase, mitochondiral (reversible) (No1) | 3-methyl-2-oxobutanoate [mitochondrion] + L-glutamate [mitochondrion] + 2.584e-07 prot_W0T5N8 [cytoplasm] → 2-oxoglutarate [mitochondrion] + L-valine [mitochondrion] | several | - | BAT1 | -
N-acteylglutamate synthase (arm) | acetyl-CoA + L-glutamate → pmet_r_0761 | mitochondrion | - | ARG2 or ARG7 | -
N-acteylglutamate synthase (No1) | pmet_r_0761 [mitochondrion] + 0.0012626 prot_W0T778 [cytoplasm] → coenzyme A [mitochondrion] + H+ [mitochondrion] + N-acetyl-L-glutamate [mitochondrion] | several | - | ARG2 | -
acetylglutamate kinase | ATP + N-acetyl-L-glutamate → ADP + N-acetyl-L-gamma-glutamyl phosphate | mitochondrion | 1.2.1.38, 2.7.2.8 | ARG5,6 | -
N-acetyl-g-glutamyl-phosphate reductase | H+ + N-acetyl-L-gamma-glutamyl phosphate + NADPH → 2-acetamido-5-oxopentanoate + NADP(+) + phosphate | mitochondrion | 1.2.1.38, 2.7.2.8 | ARG5,6 | -
isocitrate dehydrogenase (No1) | isocitrate [mitochondrion] + NADP(+) [mitochondrion] + 4.7646e-06 prot_W0TEG4 [cytoplasm] → 2-oxoglutarate [mitochondrion] + carbon dioxide [mitochondrion] + NADPH [mitochondrion] | several | - | IDP1 | -
N-acteylglutamate synthase (reversible) (arm) | coenzyme A + H+ + N-acetyl-L-glutamate → pmet_r_0761_REV | mitochondrion | - | ARG2 or ARG7 | -
N-acteylglutamate synthase (reversible) (No1) | 0.00035613 prot_W0T778 [cytoplasm] + pmet_r_0761_REV [mitochondrion] → acetyl-CoA [mitochondrion] + L-glutamate [mitochondrion] | several | - | ARG2 | -
citrate synthase | acetyl-CoA + H2O + oxaloacetate → citrate + coenzyme A + H+ | mitochondrion | 2.3.3.1 | CIT1 or CIT3 | -
citrate to cis-aconitate(3-) | citrate → cis-aconitate + H2O | mitochondrion | 4.2.1.3 | ACO1 | -
cis-aconitate(3-) to isocitrate | cis-aconitate + H2O → isocitrate | mitochondrion | 4.2.1.3 | ACO1 | -
isocitrate dehydrogenase (NAD+) | isocitrate + NAD → 2-oxoglutarate + carbon dioxide + NADH | mitochondrion | 1.1.1.41 | IDH1 and IDH2 | -
cis-aconitate(3-) to isocitrate (reversible) | isocitrate → cis-aconitate + H2O | mitochondrion | 4.2.1.3 | ACO1 | -
citrate to cis-aconitate(3-) (reversible) | cis-aconitate + H2O → citrate | mitochondrion | 4.2.1.3 | ACO1 | -
ornithine transacetylase (No1) | L-glutamate [mitochondrion] + N(2)-acetyl-L-ornithine [mitochondrion] + 0.0012626 prot_W0TCW7 [cytoplasm] → N-acetyl-L-glutamate [mitochondrion] + ornithine [mitochondrion] | several | - | ARG7 | -
N-acteylglutamate synthase (reversible) (No2) | 0.00035613 prot_W0TCW7 [cytoplasm] + pmet_r_0761_REV [mitochondrion] → acetyl-CoA [mitochondrion] + L-glutamate [mitochondrion] | several | - | ARG7 | -
N-acteylglutamate synthase (No2) | pmet_r_0761 [mitochondrion] + 0.0012626 prot_W0TCW7 [cytoplasm] → coenzyme A [mitochondrion] + H+ [mitochondrion] + N-acetyl-L-glutamate [mitochondrion] | several | - | ARG7 | -
2-aceto-2-hydroxybutanoate synthase (arm) | 2-oxobutanoate + H+ + pyruvate → pmet_r_0016 | mitochondrion | - | (ILV6 and ILV2) or ILV2 | -
2-aceto-2-hydroxybutanoate synthase (No1) | pmet_r_0016 [mitochondrion] + 1.7253e-05 prot_W0T7M0 [cytoplasm] + 1.7253e-05 prot_W0T8S2 [cytoplasm] → (S)-2-acetyl-2-hydroxybutanoate [mitochondrion] + carbon dioxide [mitochondrion] | several | - | ILV6 and ILV2 | -
ketol-acid reductoisomerase (2-aceto-2-hydroxybutanoate) (No1) | (S)-2-acetyl-2-hydroxybutanoate [mitochondrion] + H+ [mitochondrion] + NADPH [mitochondrion] + 0.00028345 prot_W0TAV6 [cytoplasm] → (2R,3R)-2,3-dihydroxy-3-methylpentanoate [mitochondrion] + NADP(+) [mitochondrion] | several | - | ILV5 | -
dihydroxy-acid dehydratase (2,3-dihydroxy-3-methylpentanoate) | (2R,3R)-2,3-dihydroxy-3-methylpentanoate → (S)-3-methyl-2-oxopentanoate + H2O | mitochondrion | 4.2.1.9 | ILV3 | -
2-aceto-2-hydroxybutanoate synthase (No2) | pmet_r_0016 [mitochondrion] + 1.7253e-05 prot_W0T7M0 [cytoplasm] → (S)-2-acetyl-2-hydroxybutanoate [mitochondrion] + carbon dioxide [mitochondrion] | several | - | ILV2 | -
acetolactate synthase (arm) | H+ + 2 pyruvate → pmet_r_0097 | mitochondrion | - | (ILV6 and ILV2) or ILV2 | -
acetolactate synthase (No1) | 3.4507e-05 prot_W0T7M0 [cytoplasm] + 3.4507e-05 prot_W0T8S2 [cytoplasm] + pmet_r_0097 [mitochondrion] → 2-acetyllactic acid [mitochondrion] + carbon dioxide [mitochondrion] | several | - | ILV6 and ILV2 | -
acetohydroxy acid isomeroreductase (No1) | 2-acetyllactic acid [mitochondrion] + H+ [mitochondrion] + NADPH [mitochondrion] + 0.00028345 prot_W0TAV6 [cytoplasm] → (R)-2,3-dihydroxy-3-methylbutanoate [mitochondrion] + NADP(+) [mitochondrion] | several | - | ILV5 | -
dihydroxy-acid dehydratase (2,3-dihydroxy-3-methylbutanoate) | (R)-2,3-dihydroxy-3-methylbutanoate → 3-methyl-2-oxobutanoate + H2O | mitochondrion | 4.2.1.9 | ILV3 | -
acetolactate synthase (No2) | 3.4507e-05 prot_W0T7M0 [cytoplasm] + pmet_r_0097 [mitochondrion] → 2-acetyllactic acid [mitochondrion] + carbon dioxide [mitochondrion] | several | - | ILV2 | -
2-aminoadipate transaminase | 2-oxoadipic acid + L-glutamate → 2-oxoglutarate + L-2-aminoadipate | cytoplasm | 2.6.1.39, 2.6.1.57, 2.6.1.7 | YER152C or ARO8 or BNA3 | -
isoleucine transaminase | 2-oxoglutarate + L-isoleucine → (S)-3-methyl-2-oxopentanoate + L-glutamate | cytoplasm | 2.6.1.42 | BAT2 | -
isoleucine transaminase (reversible) | (S)-3-methyl-2-oxopentanoate + L-glutamate → 2-oxoglutarate + L-isoleucine | cytoplasm | 2.6.1.42 | BAT2 | -
L-erythro-4-hydroxyglutamate:2-oxoglutarate aminotransferase | 2-oxoglutarate + erythro-4-hydroxy-L-glutamic acid → 4-hydroxy-2-oxoglutarate + L-glutamate | cytoplasm | 2.6.1.1 | AAT2 | -
tyrosine transaminase | 3-(4-hydroxyphenyl)pyruvate + L-glutamate → 2-oxoglutarate + L-tyrosine | cytoplasm | 2.6.1.39, 2.6.1.57 | ARO8 | -
leucine transaminase | 2-oxoglutarate + L-leucine → 4-methyl-2-oxopentanoate + L-glutamate | cytoplasm | 2.6.1.42 | BAT2 | -
leucine transaminase (reversible) | 4-methyl-2-oxopentanoate + L-glutamate → 2-oxoglutarate + L-leucine | cytoplasm | 2.6.1.42 | BAT2 | -
phenylalanine transaminase | 2-oxoglutarate + L-phenylalanine → keto-phenylpyruvate + L-glutamate | cytoplasm | 2.6.1.39, 2.6.1.57 | ARO8 | -
phenylalanine transaminase (reversible) | keto-phenylpyruvate + L-glutamate → 2-oxoglutarate + L-phenylalanine | cytoplasm | 2.6.1.39, 2.6.1.57 | ARO8 | -
tryptophan transaminase | 2-oxoglutarate + L-tryptophan → indole-3-pyruvate + L-glutamate | cytoplasm | 2.6.1.39, 2.6.1.57 | ARO8 | -
valine transaminase (reversible) | 3-methyl-2-oxobutanoate + L-glutamate → 2-oxoglutarate + L-valine | cytoplasm | 2.6.1.42 | BAT2 | -
valine transaminase | 2-oxoglutarate + L-valine → 3-methyl-2-oxobutanoate + L-glutamate | cytoplasm | 2.6.1.42 | BAT2 | -
2-isopropylmalate synthase | 3-methyl-2-oxobutanoate + acetyl-CoA + H2O → 2-isopropylmalate + coenzyme A + H+ | cytoplasm | 2.3.3.13 | LEU4 or LEU9 | -
2-isopropylmalate hydratase (reversible) (No1) | 2-isopropylmalate + 2.9965e-05 prot_W0TCR6 → 2-isopropylmaleic acid + H2O | cytoplasm | - | LEU1 | -
2-isopropylmalate hydratase (No1) | 2-isopropylmaleic acid + H2O + 2.9965e-05 prot_W0TCR6 → 2-isopropylmalate | cytoplasm | - | LEU1 | -
3-isopropylmalate dehydratase (reversible) (No1) | 2-isopropylmaleic acid + H2O + 2.9965e-05 prot_W0TCR6 → (2R,3S)-3-isopropylmalate | cytoplasm | - | LEU1 | -
3-isopropylmalate dehydratase (No1) | (2R,3S)-3-isopropylmalate + 2.9965e-05 prot_W0TCR6 → 2-isopropylmaleic acid + H2O | cytoplasm | - | LEU1 | -
3-isopropylmalate dehydrogenase (No1) | (2R,3S)-3-isopropylmalate + NAD + 3.0694e-05 prot_W0T818 → (2S)-2-isopropyl-3-oxosuccinate + H+ + NADH | cytoplasm | - | LEU2 | -
2-oxo-4-methyl-3-carboxypentanoate decarboxylation | (2S)-2-isopropyl-3-oxosuccinate + H+ → 4-methyl-2-oxopentanoate + carbon dioxide | cytoplasm | 2.6.1.42 | BAT2 | -
aspartate transaminase (reversible) (arm) | L-glutamate + oxaloacetate → pmet_r_0216_REV | cytoplasm | - | AAT2 or AAT1 | -
aspartate transaminase (reversible) (No1) | 4.8393e-07 prot_W0T8Z5 + pmet_r_0216_REV → 2-oxoglutarate + L-aspartate | cytoplasm | - | AAT2 | -
2-aminoadipate transaminase (reversible) | 2-oxoglutarate + L-2-aminoadipate → 2-oxoadipic acid + L-glutamate | cytoplasm | 2.6.1.39, 2.6.1.57, 2.6.1.7 | YER152C or ARO8 or BNA3 | -
isocitrate dehydrogenase (NADP) (reversible) | 2-oxoglutarate + carbon dioxide + NADPH → isocitrate + NADP(+) | cytoplasm | 1.1.1.42 | IDP2 | -
isocitrate dehydrogenase (NADP) | isocitrate + NADP(+) → 2-oxoglutarate + carbon dioxide + NADPH | cytoplasm | 1.1.1.42 | IDP2 | -
tyrosine transaminase (reversible) | 2-oxoglutarate + L-tyrosine → 3-(4-hydroxyphenyl)pyruvate + L-glutamate | cytoplasm | 2.6.1.39, 2.6.1.57 | ARO8 | -
aspartate transaminase (arm) | 2-oxoglutarate + L-aspartate → pmet_r_0216 | cytoplasm | - | AAT2 or AAT1 | -
aspartate transaminase (No1) | pmet_r_0216 + 8.6266e-07 prot_W0T8Z5 → L-glutamate + oxaloacetate | cytoplasm | - | AAT2 | -
aspartate transaminase (No2) | pmet_r_0216 + 8.6266e-07 prot_W0T718 → L-glutamate + oxaloacetate | cytoplasm | - | AAT1 | -
cis-aconitate(3-) to isocitrate (reversible) | isocitrate → cis-aconitate + H2O | cytoplasm | 4.2.1.3 | ACO1 | -
cis-aconitate(3-) to isocitrate | cis-aconitate + H2O → isocitrate | cytoplasm | 4.2.1.3 | ACO1 | -
citrate to cis-aconitate(3-), cytoplasmic (reversible) | cis-aconitate + H2O → citrate | cytoplasm | 4.2.1.3 | ACO1 | -
citrate to cis-aconitate(3-), cytoplasmic | citrate → cis-aconitate + H2O | cytoplasm | 4.2.1.3 | ACO1 | -
aspartate kinase (No1) | ATP + L-aspartate + 1.2237e-06 prot_W0TC56 → 4-phospho-L-aspartate + ADP | cytoplasm | - | HOM3 | -
aspartate-semialdehyde dehydrogenase | 4-phospho-L-aspartate + H+ + NADPH → L-aspartate 4-semialdehyde + NADP(+) + phosphate | cytoplasm | 1.2.1.11 | HOM2 | -
aspartate transaminase (reversible) (No2) | 4.8393e-07 prot_W0T718 + pmet_r_0216_REV → 2-oxoglutarate + L-aspartate | cytoplasm | - | AAT1 | -

Subsystem: 2-Oxocarboxylic acid metabolism